Pathway: Purine metabolism - Lacunisphaera limnophila
KEGG pathway obg00230
Organism: Lacunisphaera limnophila (Prokaryotes > Bacteria > Verrucomicrobiota > Lacunisphaera)
Derived from the reference map by orthology, which does not show that the pathway is active here.
Class: Metabolism > Nucleotide metabolism

[De novo purine biosynthesis, PRPP + glutamine => IMP (module M00048, complete in this genome)]
(1) 5-Phospho-alpha-D-ribose 1-diphosphate + L-Glutamine => 5-Phosphoribosylamine. 5-Phosphoribosylamine + Diphosphate + L-Glutamate <=> L-Glutamine + 5-Phospho-alpha-D-ribose 1-diphosphate + H2O (R01072, EC 2.4.2.14). Catalysed by amidophosphoribosyltransferase: purF (Verru16b_02399).
(2) 5-Phosphoribosylamine => 5'-Phosphoribosylglycinamide. ATP + 5-Phosphoribosylamine + Glycine <=> ADP + Orthophosphate + 5'-Phosphoribosylglycinamide (R04144, EC 6.3.4.13). Catalysed by phosphoribosylamine---glycine ligase: purD (Verru16b_01978).
(3) 5'-Phosphoribosylglycinamide => 5'-Phosphoribosyl-N-formylglycinamide. 10-Formyltetrahydrofolate + 5'-Phosphoribosylglycinamide <=> Tetrahydrofolate + 5'-Phosphoribosyl-N-formylglycinamide (R04325, EC 2.1.2.2). Catalysed by phosphoribosylglycinamide formyltransferase 1: purN (Verru16b_02131).
(4) 5'-Phosphoribosyl-N-formylglycinamide => 2-(Formamido)-N1-(5'-phosphoribosyl)acetamidine. ATP + 5'-Phosphoribosyl-N-formylglycinamide + L-Glutamine + H2O <=> ADP + Orthophosphate + 2-(Formamido)-N1-(5'-phosphoribosyl)acetamidine + L-Glutamate (R04463, EC 6.3.5.3). Catalysed by phosphoribosylformylglycinamidine synthase: purL (Verru16b_02398).
(5) 2-(Formamido)-N1-(5'-phosphoribosyl)acetamidine => Aminoimidazole ribotide. ATP + 2-(Formamido)-N1-(5'-phosphoribosyl)acetamidine <=> ADP + Orthophosphate + Aminoimidazole ribotide (R04208, EC 6.3.3.1). Catalysed by phosphoribosylformylglycinamidine cyclo-ligase: purM (Verru16b_02400).
(6) Aminoimidazole ribotide => 5-Carboxyamino-1-(5-phospho-D-ribosyl)imidazole. ATP + Aminoimidazole ribotide + HCO3- <=> ADP + Orthophosphate + 5-Carboxyamino-1-(5-phospho-D-ribosyl)imidazole (R07404, EC 6.3.4.18). Catalysed by 5-(carboxyamino)imidazole ribonucleotide synthase: purK (Verru16b_00860).
(7) 5-Carboxyamino-1-(5-phospho-D-ribosyl)imidazole <=> 1-(5-Phospho-D-ribosyl)-5-amino-4-imidazolecarboxylate (R07405, EC 5.4.99.18). Catalysed by 5-(carboxyamino)imidazole ribonucleotide mutase: purE (Verru16b_00861).
(8) 1-(5-Phospho-D-ribosyl)-5-amino-4-imidazolecarboxylate <=> 1-(5'-Phosphoribosyl)-5-amino-4-(N-succinocarboxamide)-imidazole. ATP + 1-(5-Phospho-D-ribosyl)-5-amino-4-imidazolecarboxylate + L-Aspartate <=> ADP + Orthophosphate + 1-(5'-Phosphoribosyl)-5-amino-4-(N-succinocarboxamide)-imidazole (R04591, EC 6.3.2.6). Catalysed by phosphoribosylaminoimidazole-succinocarboxamide synthase: purC (Verru16b_01430).
(9) 1-(5'-Phosphoribosyl)-5-amino-4-(N-succinocarboxamide)-imidazole <=> 1-(5'-Phosphoribosyl)-5-amino-4-imidazolecarboxamide. 1-(5'-Phosphoribosyl)-5-amino-4-(N-succinocarboxamide)-imidazole <=> Fumarate + 1-(5'-Phosphoribosyl)-5-amino-4-imidazolecarboxamide (R04559, EC 4.3.2.2). Catalysed by adenylosuccinate lyase: purB (Verru16b_01236).
(10) 1-(5'-Phosphoribosyl)-5-amino-4-imidazolecarboxamide => 1-(5'-Phosphoribosyl)-5-formamido-4-imidazolecarboxamide. 10-Formyltetrahydrofolate + 1-(5'-Phosphoribosyl)-5-amino-4-imidazolecarboxamide <=> Tetrahydrofolate + 1-(5'-Phosphoribosyl)-5-formamido-4-imidazolecarboxamide (R04560, EC 2.1.2.3). Catalysed by phosphoribosylaminoimidazolecarboxamide formyltransferase / IMP cyclohydrolase: purH (Verru16b_03099).
(11) 1-(5'-Phosphoribosyl)-5-formamido-4-imidazolecarboxamide <=> IMP. IMP + H2O <=> 1-(5'-Phosphoribosyl)-5-formamido-4-imidazolecarboxamide (R01127, EC 3.5.4.10). Catalysed by phosphoribosylaminoimidazolecarboxamide formyltransferase / IMP cyclohydrolase: purH.

[Guanine ribonucleotide biosynthesis, IMP => GDP,GTP (module M00050, complete in this genome)]
(1) IMP => Xanthosine 5'-phosphate. IMP + NAD+ + H2O <=> Xanthosine 5'-phosphate + NADH + H+ (R01130, EC 1.1.1.205). Catalysed by IMP dehydrogenase: guaB (Verru16b_03246).
(2) Xanthosine 5'-phosphate => GMP. ATP + Xanthosine 5'-phosphate + Ammonia <=> AMP + Diphosphate + GMP (R01230, EC 6.3.5.2). Catalysed by GMP synthase (glutamine-hydrolysing): guaA (Verru16b_00446). Alternatively: ATP + Xanthosine 5'-phosphate + L-Glutamine + H2O <=> AMP + Diphosphate + GMP + L-Glutamate (R01231, EC 6.3.5.2). Catalysed by GMP synthase (glutamine-hydrolysing): guaA.
(3) GMP <=> GDP. ATP + GMP <=> ADP + GDP (R00332, EC 2.7.4.8). Catalysed by guanylate kinase: gmk (Verru16b_01099).
(4) GDP <=> GTP. ATP + GDP <=> ADP + GTP (R00330, EC 2.7.4.6). Catalysed by nucleoside-diphosphate kinase: ndk (Verru16b_03240).

[Adenine ribonucleotide biosynthesis, IMP => ADP,ATP (module M00049, complete in this genome)]
(1) IMP => N6-(1,2-Dicarboxyethyl)-AMP. GTP + IMP + L-Aspartate <=> GDP + Orthophosphate + N6-(1,2-Dicarboxyethyl)-AMP (R01135, EC 6.3.4.4). Catalysed by adenylosuccinate synthase: purA (Verru16b_03250).
(2) N6-(1,2-Dicarboxyethyl)-AMP => AMP. N6-(1,2-Dicarboxyethyl)-AMP <=> Fumarate + AMP (R01083, EC 4.3.2.2). Catalysed by adenylosuccinate lyase: purB.
(3) AMP <=> ADP. ATP + AMP <=> 2 ADP (R00127, EC 2.7.4.3). Catalysed by adenylate kinase: adk_1 (Verru16b_00454), adk_2 (Verru16b_02106).
(4) ADP <=> ATP. ATP + NDP <=> ADP + Nucleoside triphosphate (R00331, EC 2.7.4.6). Catalysed by nucleoside-diphosphate kinase: ndk.

[Deoxyribonucleotide biosynthesis, ADP/GDP/CDP/UDP => dATP/dGTP/dCTP/dUTP (module M00053, complete in this genome)]
(1) ADP => dADP. dADP + Thioredoxin disulfide + H2O <=> Thioredoxin + ADP (R02017, EC 1.17.4.1). Catalysed by ribonucleoside-diphosphate reductase alpha chain: nrdA (Verru16b_00227); ribonucleoside-diphosphate reductase beta chain: nrdB (Verru16b_00226).
(2) dADP <=> dATP. ATP + dADP <=> ADP + dATP (R01137, EC 2.7.4.6). Catalysed by nucleoside-diphosphate kinase: ndk.
(3) New starting compound: GDP => dGDP. dGDP + Thioredoxin disulfide + H2O <=> GDP + Thioredoxin (R02019, EC 1.17.4.1). Catalysed by ribonucleoside-diphosphate reductase alpha chain: nrdA; ribonucleoside-diphosphate reductase beta chain: nrdB.
(4) dGDP <=> dGTP. ATP + dGDP <=> ADP + dGTP (R01857, EC 2.7.4.6). Catalysed by nucleoside-diphosphate kinase: ndk.
(5) New starting compound: CDP => dCDP. dCDP + Thioredoxin disulfide + H2O <=> Thioredoxin + CDP (R02024, EC 1.17.4.1). Catalysed by ribonucleoside-diphosphate reductase alpha chain: nrdA; ribonucleoside-diphosphate reductase beta chain: nrdB.
(6) dCDP => dCTP. ATP + dCDP <=> ADP + dCTP (R02326, EC 2.7.4.6). Catalysed by nucleoside-diphosphate kinase: ndk.
(7) New starting compound: UDP => dUDP. dUDP + Thioredoxin disulfide + H2O <=> Thioredoxin + UDP (R02018, EC 1.17.4.1). Catalysed by ribonucleoside-diphosphate reductase alpha chain: nrdA; ribonucleoside-diphosphate reductase beta chain: nrdB.
(8) dUDP => dUTP. ATP + dUDP <=> ADP + dUTP (R02331, EC 2.7.4.6). Catalysed by nucleoside-diphosphate kinase: ndk.

[Adenine ribonucleotide degradation, AMP => Urate (module M00958, partly present)]
(1) AMP => IMP. Reaction R00181. No gene is listed for this step.
(2) IMP => Inosine. IMP + H2O <=> Inosine + Orthophosphate (R01126, EC 3.1.3.5). Catalysed by 5'/3'-nucleotidase: surE (Verru16b_01929).
(3) From the substrate of step 1: AMP => Adenosine. AMP + H2O <=> Adenosine + Orthophosphate (R00183, EC 3.1.3.5). Catalysed by 5'/3'-nucleotidase: surE.
(4) Adenosine => Inosine. Adenosine + H2O <=> Inosine + Ammonia (R01560, EC 3.5.4.4). Catalysed by adenosine deaminase: add2 (Verru16b_01928), Verru16b_01362.
(5) Inosine <=> Hypoxanthine. Inosine + Orthophosphate <=> Hypoxanthine + alpha-D-Ribose 1-phosphate (R01863, EC 2.4.2.1). Catalysed by purine-nucleoside phosphorylase: punA (Verru16b_03577); purine/pyrimidine-nucleoside phosphorylase: Verru16b_01453.
(6) Hypoxanthine => Xanthine. Hypoxanthine + NAD+ + H2O <=> Xanthine + NADH + H+ (R01768, EC 1.17.1.4). Catalysed by xanthine dehydrogenase large subunit: xdhA (Verru16b_01351).
(7) Xanthine => Urate. Xanthine + NAD+ + H2O <=> Urate + NADH + H+ (R02103, EC 1.17.1.4). Catalysed by xanthine dehydrogenase large subunit: xdhA.

[Guanine ribonucleotide degradation, GMP => Urate (module M00959, partly present)]
(1) GMP => Guanosine. GMP + H2O <=> Guanosine + Orthophosphate (R01227, EC 3.1.3.5). Catalysed by 5'/3'-nucleotidase: surE.
(2) Guanosine <=> Guanine. Guanosine + Orthophosphate <=> Guanine + alpha-D-Ribose 1-phosphate (R02147, EC 2.4.2.1). Catalysed by purine-nucleoside phosphorylase: punA; purine/pyrimidine-nucleoside phosphorylase: Verru16b_01453.
(3) Guanine => Xanthine. Guanine + H2O <=> Xanthine + Ammonia (R01676, EC 3.5.4.3). Catalysed by guanine deaminase: guaD (Verru16b_01358).
(4) Xanthine => Urate. Reaction R02103 (xdhA), as in step 7 of module M00958.

[Further reactions]
5-Hydroxyisourate => 5-Hydroxy-2-oxo-4-ureido-2,5-dihydro-1H-imidazole-5-carboxylate. 5-Hydroxyisourate + H2O <=> 5-Hydroxy-2-oxo-4-ureido-2,5-dihydro-1H-imidazole-5-carboxylate (R06601, EC 3.5.2.17). Catalysed by 5-hydroxyisourate hydrolase: pucM (Verru16b_01355).
5-Hydroxy-2-oxo-4-ureido-2,5-dihydro-1H-imidazole-5-carboxylate => (S)-Allantoin. 5-Hydroxy-2-oxo-4-ureido-2,5-dihydro-1H-imidazole-5-carboxylate <=> (S)-Allantoin + CO2 (R06604, EC 4.1.1.97). Catalysed by 2-oxo-4-hydroxy-4-carboxy-5-ureidoimidazoline decarboxylase: pucL (Verru16b_01356).
(S)-Allantoin <=> Allantoate. (S)-Allantoin + H2O <=> Allantoate (R02425, EC 3.5.2.5). Catalysed by allantoinase: allB (Verru16b_01353).
D-Ribose 5-phosphate => 5-Phospho-alpha-D-ribose 1-diphosphate. ATP + D-Ribose 5-phosphate <=> AMP + 5-Phospho-alpha-D-ribose 1-diphosphate (R01049, EC 2.7.6.1). Catalysed by ribose-phosphate pyrophosphokinase: prs (Verru16b_03483).
AMP => Adenine. AMP + H2O <=> Adenine + D-Ribose 5-phosphate (R00182, EC 3.2.2.4). Catalysed by AMP nucleosidase: amn (Verru16b_00078).
Adenine => Hypoxanthine. Adenine + H2O <=> Hypoxanthine + Ammonia (R01244, EC 3.5.4.2). Catalysed by adenine deaminase: adeC_2 (Verru16b_01746), adeC_1 (Verru16b_00332).
Hypoxanthine => IMP. IMP + Diphosphate <=> Hypoxanthine + 5-Phospho-alpha-D-ribose 1-diphosphate (R01132, EC 2.4.2.8). Catalysed by hypoxanthine phosphoribosyltransferase: hpt (Verru16b_03384).
Adenine <=> Deoxyadenosine. Deoxyadenosine + Orthophosphate <=> Adenine + 2-Deoxy-D-ribose 1-phosphate (R02557, EC 2.4.2.1). Catalysed by purine-nucleoside phosphorylase: punA.
dAMP <=> dADP. ATP + dAMP <=> ADP + dADP (R01547, EC 2.7.4.3). Catalysed by adenylate kinase: adk_1, adk_2.
dAMP <=> Deoxyadenosine. dAMP + H2O <=> Deoxyadenosine + Orthophosphate (R02088, EC 3.1.3.5). Catalysed by 5'/3'-nucleotidase: surE.
Deoxyadenosine => Deoxyinosine. Deoxyadenosine + H2O <=> Deoxyinosine + Ammonia (R02556, EC 3.5.4.4). Catalysed by adenosine deaminase: add2, Verru16b_01362.
Deoxyinosine <=> Hypoxanthine. Deoxyinosine + Orthophosphate <=> Hypoxanthine + 2-Deoxy-D-ribose 1-phosphate (R02748, EC 2.4.2.1). Catalysed by purine-nucleoside phosphorylase: punA.
Adenosine <=> Adenine. Adenosine + Orthophosphate <=> Adenine + alpha-D-Ribose 1-phosphate (R01561, EC 2.4.2.1). Catalysed by purine-nucleoside phosphorylase: punA; purine/pyrimidine-nucleoside phosphorylase: Verru16b_01453.
Xanthine => Xanthosine 5'-phosphate. Xanthosine 5'-phosphate + Diphosphate <=> Xanthine + 5-Phospho-alpha-D-ribose 1-diphosphate (R02142, EC 2.4.2.22, 2.4.2.8). Catalysed by hypoxanthine phosphoribosyltransferase: hpt; xanthine phosphoribosyltransferase: gpt (Verru16b_01242).
Xanthosine 5'-phosphate => Xanthosine. Xanthosine 5'-phosphate + H2O <=> Xanthosine + Orthophosphate (R02719, EC 3.1.3.5). Catalysed by 5'/3'-nucleotidase: surE.
Xanthosine <=> Xanthine. Xanthosine + Orthophosphate <=> Xanthine + alpha-D-Ribose 1-phosphate (R02297, EC 2.4.2.1). Catalysed by purine-nucleoside phosphorylase: punA; purine/pyrimidine-nucleoside phosphorylase: Verru16b_01453.
Allantoate => (S)-Ureidoglycine. Allantoate + H2O <=> (S)-Ureidoglycine + Ammonia + CO2 (R02423, EC 3.5.3.9). Catalysed by allantoate deiminase: hyuC (Verru16b_01354).
(S)-Ureidoglycine => (S)-Ureidoglycolate. (S)-Ureidoglycine + H2O <=> (S)-Ureidoglycolate + Ammonia (R05554, EC 3.5.3.26). Catalysed by (S)-ureidoglycine aminohydrolase: Verru16b_01352.
Urea => HCO3- + Ammonia. Urea + 2 H2O <=> HCO3- + 2 Ammonia (R13420, EC 3.5.1.5). Catalysed by urease subunit alpha: ureC (Verru16b_02335); urease subunit beta: ureB (Verru16b_02334); urease subunit gamma: ureA (Verru16b_02333).
ADP => P1,P4-Bis(5'-adenosyl)tetraphosphate. ADP + ATP <=> Orthophosphate + P1,P4-Bis(5'-adenosyl)tetraphosphate (R00126, EC 2.7.7.53). Catalysed by ATP adenylyltransferase: Verru16b_02431, Verru16b_02322.
ATP => 3',5'-Cyclic AMP. ATP <=> 3',5'-Cyclic AMP + Diphosphate (R00089, EC 4.6.1.1). Catalysed by adenylate cyclase: cyaB (Verru16b_00034), cyaA_2 (Verru16b_02093), cyaA_1 (Verru16b_01158), cyaA_3 (Verru16b_02376), cya_2 (Verru16b_02434), Verru16b_02718.
Guanine => GMP. GMP + Diphosphate <=> Guanine + 5-Phospho-alpha-D-ribose 1-diphosphate (R01229, EC 2.4.2.22, 2.4.2.8). Catalysed by hypoxanthine phosphoribosyltransferase: hpt; xanthine phosphoribosyltransferase: gpt.
dGTP => dGMP. dGTP + H2O <=> dGMP + Diphosphate (R01855, EC 3.6.1.-). Catalysed by XTP/dITP diphosphohydrolase: rdgB (Verru16b_02453).
dGMP <=> Deoxyguanosine. dGMP + H2O <=> Deoxyguanosine + Orthophosphate (R01968, EC 3.1.3.5). Catalysed by 5'/3'-nucleotidase: surE.
dGMP <=> dGDP. ATP + dGMP <=> ADP + dGDP (R02090, EC 2.7.4.8). Catalysed by guanylate kinase: gmk.
N6-Succino-2-amino-2'-deoxyadenylate => dZMP. N6-Succino-2-amino-2'-deoxyadenylate <=> dZMP + Fumarate (R12851, EC 4.3.2.2). Catalysed by adenylosuccinate lyase: purB.
dZMP => dZDP. dZMP + ATP <=> dZDP + ADP (R12852, EC 2.7.4.8). Catalysed by guanylate kinase: gmk.
dZDP => dZTP. dZDP + ATP <=> dZTP + ADP (R12853, EC 2.7.4.6). Catalysed by nucleoside-diphosphate kinase: ndk.
Deoxyguanosine <=> Guanine. Deoxyguanosine + Orthophosphate <=> Guanine + 2-Deoxy-D-ribose 1-phosphate (R01969, EC 2.4.2.1). Catalysed by purine-nucleoside phosphorylase: punA.
dGTP => Deoxyguanosine. dGTP + H2O <=> Deoxyguanosine + Triphosphate (R01856, EC 3.1.5.1). Catalysed by dGTPase: dgt (Verru16b_02760).
Guanosine 3'-diphosphate 5'-triphosphate <=> Guanosine 3',5'-bis(diphosphate). Guanosine 3'-diphosphate 5'-triphosphate + H2O <=> Guanosine 3',5'-bis(diphosphate) + Orthophosphate (R03409, EC 3.6.1.11, 3.6.1.40). Catalysed by exopolyphosphatase / guanosine-5'-triphosphate,3'-diphosphate pyrophosphatase: gppA (Verru16b_03130).
GTP => 3',5'-Cyclic GMP. GTP <=> 3',5'-Cyclic GMP + Diphosphate (R00434, EC 4.6.1.1). Catalysed by adenylate cyclase: cyaB, cyaA_2, cyaA_1, cyaA_3, cya_2, Verru16b_02718.
IDP <=> ITP. ATP + IDP <=> ADP + ITP (R00722, EC 2.7.4.6). Catalysed by nucleoside-diphosphate kinase: ndk.
ITP => IMP. ITP + H2O <=> IMP + Diphosphate (R00720, EC 3.6.1.66). Catalysed by XTP/dITP diphosphohydrolase: rdgB.
alpha-D-Ribose 1-phosphate <=> D-Ribose 5-phosphate (R01057, EC 5.4.2.2). Catalysed by phosphoglucomutase: pgcA (Verru16b_02635).
XTP => Xanthosine 5'-phosphate. XTP + H2O <=> Xanthosine 5'-phosphate + Diphosphate (R02720, EC 3.6.1.66). Catalysed by XTP/dITP diphosphohydrolase: rdgB.
dIDP <=> dITP. ATP + dIDP <=> ADP + dITP (R03530, EC 2.7.4.6). Catalysed by nucleoside-diphosphate kinase: ndk.
dITP => 2'-Deoxyinosine 5'-phosphate. dITP + H2O <=> 2'-Deoxyinosine 5'-phosphate + Diphosphate (R03531, EC 3.6.1.66). Catalysed by XTP/dITP diphosphohydrolase: rdgB.
2',3'-Cyclic AMP => 3'-AMP. 2',3'-Cyclic AMP + H2O <=> 3'-AMP (R03537, EC 3.1.4.16). Catalysed by 2',3'-cyclic-nucleotide 2'-phosphodiesterase: Verru16b_02741.
3'-AMP => Adenosine. 3'-AMP + H2O <=> Adenosine + Orthophosphate (R01562, EC 3.1.3.6). Catalysed by 5'/3'-nucleotidase: surE.
2',3'-Cyclic GMP => Guanosine 3'-phosphate. 2',3'-Cyclic GMP + H2O <=> Guanosine 3'-phosphate (R05135, EC 3.1.4.16). Catalysed by 2',3'-cyclic-nucleotide 2'-phosphodiesterase: Verru16b_02741.
Guanosine 3'-phosphate => Guanosine. Guanosine 3'-phosphate + H2O <=> Guanosine + Orthophosphate (R02148, EC 3.1.3.6). Catalysed by 5'/3'-nucleotidase: surE.
Sulfate => Adenylyl sulfate. ATP + Sulfate <=> Diphosphate + Adenylyl sulfate (R00529, EC 2.7.7.4). Catalysed by sulfate adenylyltransferase subunit 1: cysNC (Verru16b_01222); sulfate adenylyltransferase subunit 2: cysD (Verru16b_01223).
Adenylyl sulfate => P1,P4-Bis(5'-adenosyl)tetraphosphate. Adenylyl sulfate + ATP <=> Sulfate + P1,P4-Bis(5'-adenosyl)tetraphosphate (R01618, EC 2.7.7.53). Catalysed by ATP adenylyltransferase: Verru16b_02431, Verru16b_02322.

[Modules complete in this genome]
De novo purine biosynthesis, PRPP + glutamine => IMP (M00048)
Adenine ribonucleotide biosynthesis, IMP => ADP,ATP (M00049)
Guanine ribonucleotide biosynthesis, IMP => GDP,GTP (M00050)
Deoxyribonucleotide biosynthesis, ADP/GDP/CDP/UDP => dATP/dGTP/dCTP/dUTP (M00053)
PRPP biosynthesis, ribose-5P => PRPP (M00005)
